Tetrahydrofolate biosynthesis in Thermanaerovibrio acidaminovorans DSM 6589

Class: Cofactor biosynthesis. Proteins placed by automatic annotation (unreviewed entries).

Other members. Genes: Taci_0618 (D1B9A1)
